# Xylene degradation - Novosphingobium decolorationis
KEGG pathway ndr00622
Organism: Novosphingobium decolorationis (Prokaryotes > Bacteria > Alphaproteobacteria > Novosphingobium)
The steps and any description are KEGG's general ones. This genome's genes are matched to them by orthology.
Only part of this genome's gene assignments is listed here.
Class: Metabolism > Xenobiotics biodegradation and metabolism

[Benzoate degradation, benzoate => catechol / methylbenzoate => methylcatechol (module M00551, partly present)]
1. Benzoate => (1R,6S)-1,6-Dihydroxycyclohexa-2,4-diene-1-carboxylate. Benzoate + NADH + H+ + Oxygen <=> (1R,6S)-1,6-Dihydroxycyclohexa-2,4-diene-1-carboxylate + NAD+ (R05621, EC 1.14.12.10). Catalysed by benzoate/toluate 1,2-dioxygenase subunit alpha: HT578_08805; benzoate/toluate 1,2-dioxygenase subunit beta: benB (HT578_08800).
2. (1R,6S)-1,6-Dihydroxycyclohexa-2,4-diene-1-carboxylate => Catechol. (1R,6S)-1,6-Dihydroxycyclohexa-2,4-diene-1-carboxylate + NAD+ <=> Catechol + NADH + CO2 + H+ (R00813, EC 1.3.1.25). Catalysed by dihydroxycyclohexadiene carboxylate dehydrogenase: HT578_08795.
3. New starting compound: Toluate => cis-1,2-Dihydroxy-4-methylcyclohexa-3,5-diene-1-carboxylate. Toluate + Oxygen + NADH + H+ <=> cis-1,2-Dihydroxy-4-methylcyclohexa-3,5-diene-1-carboxylate + NAD+ (R05290, EC 1.14.12.-). Catalysed by benzoate/toluate 1,2-dioxygenase subunit alpha: HT578_08805; benzoate/toluate 1,2-dioxygenase subunit beta: benB.
4. cis-1,2-Dihydroxy-4-methylcyclohexa-3,5-diene-1-carboxylate => 4-Methylcatechol. cis-1,2-Dihydroxy-4-methylcyclohexa-3,5-diene-1-carboxylate + NAD+ <=> 4-Methylcatechol + CO2 + NADH + H+ (R05292, EC 1.3.1.67). Catalysed by dihydroxycyclohexadiene carboxylate dehydrogenase: HT578_08795.
5. New starting compound: o-Toluate => 1,2-Dihydroxy-6-methylcyclohexa-3,5-dienecarboxylate. o-Toluate + Oxygen + NADH + H+ <=> 1,2-Dihydroxy-6-methylcyclohexa-3,5-dienecarboxylate + NAD+ (R05428, EC 1.14.12.-). Catalysed by benzoate/toluate 1,2-dioxygenase subunit alpha: HT578_08805; benzoate/toluate 1,2-dioxygenase subunit beta: benB.
6. 1,2-Dihydroxy-6-methylcyclohexa-3,5-dienecarboxylate => 2,3-Dihydroxytoluene. 1,2-Dihydroxy-6-methylcyclohexa-3,5-dienecarboxylate + NAD+ <=> 2,3-Dihydroxytoluene + NADH + CO2 + H+ (R05314, EC 1.3.1.68). Catalysed by dihydroxycyclohexadiene carboxylate dehydrogenase: HT578_08795.
7. New starting compound: m-Methylbenzoate => 1,6-Dihydroxy-5-methylcyclohexa-2,4-dienecarboxylate. m-Methylbenzoate + NADH + Oxygen + H+ <=> 1,6-Dihydroxy-5-methylcyclohexa-2,4-dienecarboxylate + NAD+ (R05665, EC 1.14.12.-). Catalysed by benzoate/toluate 1,2-dioxygenase subunit alpha: HT578_08805; benzoate/toluate 1,2-dioxygenase subunit beta: benB.
8. 1,6-Dihydroxy-5-methylcyclohexa-2,4-dienecarboxylate => 2,3-Dihydroxytoluene. 1,6-Dihydroxy-5-methylcyclohexa-2,4-dienecarboxylate + NAD+ <=> 2,3-Dihydroxytoluene + CO2 + NADH + H+ (R05309, EC 1.3.1.-). Catalysed by dihydroxycyclohexadiene carboxylate dehydrogenase: HT578_08795.

[Further reactions]
* 4-Methylbenzyl alcohol => p-Tolualdehyde. 4-Methylbenzyl alcohol + NAD+ <=> p-Tolualdehyde + NADH + H+ (R05282, EC 1.1.1.90). Catalysed by aryl-alcohol dehydrogenase: HT578_01840, HT578_07745.
* 2-Methylbenzyl alcohol => 2-Methylbenzaldehyde. 2-Methylbenzyl alcohol + NAD+ <=> 2-Methylbenzaldehyde + NADH + H+ (R05348, EC 1.1.1.90). Catalysed by aryl-alcohol dehydrogenase: HT578_01840, HT578_07745.
* 3-Methylbenzyl alcohol => 3-Methylbenzaldehyde. 3-Methylbenzyl alcohol + NAD+ <=> 3-Methylbenzaldehyde + NADH + H+ (R05347, EC 1.1.1.90). Catalysed by aryl-alcohol dehydrogenase: HT578_01840, HT578_07745.
* 2-Hydroxy-2,4-pentadienoate => 4-Hydroxy-2-oxopentanoate. 2-Hydroxy-2,4-pentadienoate + H2O <=> 4-Hydroxy-2-oxopentanoate (R02601, EC 4.2.1.80). Catalysed by 2-keto-4-pentenoate hydratase: HT578_14550.
* 2-Hydroxy-5-methyl-cis,cis-muconate <=> 2-Oxo-5-methyl-cis-muconate (R05389, EC 5.3.2.6). Catalysed by 4-oxalocrotonate tautomerase: HT578_19585.
* Toluate => cis-1,2-Dihydroxy-4-methylcyclohexa-3,5-diene-1-carboxylate. Toluate + Oxygen + NADPH + H+ <=> cis-1,2-Dihydroxy-4-methylcyclohexa-3,5-diene-1-carboxylate + NADP+ (R05291, EC 1.14.12.-). Catalysed by benzoate/toluate 1,2-dioxygenase subunit alpha: HT578_08805; benzoate/toluate 1,2-dioxygenase subunit beta: benB.
* cis-1,2-Dihydroxy-4-methylcyclohexa-3,5-diene-1-carboxylate => 4-Methylcatechol. cis-1,2-Dihydroxy-4-methylcyclohexa-3,5-diene-1-carboxylate + NADP+ <=> 4-Methylcatechol + CO2 + NADPH + H+ (R05293, EC 1.3.1.67). Catalysed by dihydroxycyclohexadiene carboxylate dehydrogenase: HT578_08795.
